Pathway: Integrated stress response (ISR) signaling pathway - Williamsoniiplasma luminosum
KEGG pathway elj04156
Organism: Williamsoniiplasma luminosum (Prokaryotes > Bacteria > Mycoplasmatota > Williamsoniiplasma)
Projected from a reference pathway through KEGG orthologs, so not all of it need apply to this organism.
Class: Cellular Processes > Cell growth and death

Genes:
* ELUMI_v1t250: tRNA-Met [K14230]
* ELUMI_v1t270: tRNA-Met [K14230]
* ELUMI_v1t280: tRNA-Met [K14230]
* dnaK (ELUMI_v1c06800): molecular chaperone DnaK [K04043]
